Clusters of the STRING functional association network
Organism: Martinezella rhizogenes

Mixed, incl. Adenine metabolic process, and Uridine nucleosidase activity: guaD, xdhB, XdhA, ade, apt, AQS63186.1, AQS62084.1, amn, AQS62793.1, AQS62995.1, upp, DeoA, AQS63000.1, AQS63001.1, AQS63801.1, AQS63802.1, AQS64499.1, AQS64605.1
Adenine metabolic process, and Uridine nucleosidase activity: guaD, xdhB, XdhA, ade, apt, AQS63186.1, amn, AQS62793.1, AQS63801.1, AQS63802.1
Adenine metabolic process, and Nucleoside phosphorylase domain: ade, apt, amn, AQS63801.1, AQS63802.1
Mixed, incl. Pyrimidine nucleoside metabolic process, and 5-nucleotidase, C-terminal domain: AQS62084.1, AQS62995.1, upp, DeoA, AQS63000.1, AQS63001.1, AQS64499.1, AQS64605.1
Pyridine nucleotide metabolic process, and NAD(P)+ transhydrogenase activity: pntB, AQS60914.1, AQS61300.1, AQS61589.1, AQS63173.1, nadE, AQS61907.1, AQS61917.1, nadK, pncB, AQS63032.1, AQS64072.1, AQS64073.1, AQS64074.1, nadA, AQS64076.1, AQS64077.1, AQS64078.1, AQS64079.1, AQS64080.1
Nicotinate and nicotinamide metabolism: pntB, AQS60914.1, AQS63173.1, nadE, AQS61907.1, nadK, AQS63032.1
Mixed, incl. NAD biosynthetic process, and Transglycosylase associated protein: AQS64074.1, nadA, AQS64076.1, AQS64077.1, AQS64078.1, AQS64079.1, AQS64080.1
Mixed, incl. Queuosine metabolic process, and 6-O-methylguanine DNA methyltransferase, DNA binding domain: ung, queF, AQS61588.1, xth, queA, tgt, AQS63228.1, AQS62353.1, tadA, queG, AQS62869.1, AQS63767.1, AQS63768.1, nth, AQS64633.1, AQS64634.1, AQS65322.1, queC, queD, queE
Mixed, incl. 6-O-methylguanine DNA methyltransferase, DNA binding domain, and Base-excision repair: ung, AQS61588.1, xth, AQS63228.1, AQS62353.1, tadA, queG, AQS62869.1, AQS63767.1, AQS63768.1, nth, AQS65322.1
Base-excision repair, and MafB19-like deaminase: ung, xth, AQS63228.1, tadA, nth, AQS65322.1
Queuosine biosynthesis: queF, queA, tgt, queC, queD, queE
Mixed, incl. glycyl-tRNA aminoacylation, and Peptidase family S49: glyS, AQS62581.1, AQS62583.1, glyQ, AQS63311.1, AQS62584.1, AQS63312.1, AQS63314.1
Mixed, incl. Phosphate ion transport, and Ppx/GppA phosphatase family: ppx, ppk, AQS62142.1, AQS62143.1, AQS63234.1, AQS62146.1, AQS63252.1, AQS62565.1, AQS62566.1, AQS62593.1, phoB, phoU, pstB, PstA, PstC, AQS62753.1, PhoR, Ppk2, AQS63583.1, AQS63584.1
Mixed, incl. Phosphate ion transport, and Ppx/GppA phosphatase family: ppx, ppk, AQS63252.1, AQS62593.1, phoB, phoU, pstB, PstA, PstC, AQS62753.1, PhoR, Ppk2
Phosphate ion transport: phoU, pstB, PstA, PstC, AQS62753.1
Ppx/GppA phosphatase family, and Polyphosphate kinase activity: ppx, ppk, AQS63252.1, AQS62593.1, Ppk2
Mixed, incl. Glycerophospholipid metabolism, and Glycerol kinase activity: AQS61319.1, AQS63141.1, AQS61444.1, alaS, AQS63155.1, PlsY, plsX, pgsA, AQS62207.1, AQS63246.1, PssA, AQS62279.1, betA, betB, BetI, AQS62419.1, AQS62442.1, AQS62739.1, aqpZ, AQS62790.1, AQS62860.1, AQS63485.1, AQS63626.1, B0909_15040, B0909_18305, AQS64293.1, GlpK, AQS64304.1, AQS64312.1, AQS64325.1, EutB-2, EutC-2, AQS64335.1, AQS64337.1, AQS64510.1, B0909_20460, AQS64619.1, AQS64643.1, AQS64673.1, AQS64689.1, BcsN, BcsA, AQS64929.1, AQS64930.1, AQS65359.1, AQS64932.1
Glycerophospholipid metabolism, and Glycerol kinase activity: AQS63141.1, AQS61444.1, AQS63155.1, PlsY, plsX, pgsA, AQS62207.1, AQS63246.1, PssA, betA, betB, BetI, AQS62419.1, AQS62739.1, aqpZ, AQS62860.1, AQS63626.1, B0909_18305, AQS64293.1, GlpK, AQS64304.1, AQS64312.1, EutB-2, EutC-2, AQS64335.1, AQS64337.1, AQS64643.1, AQS64673.1, AQS64689.1
Glycerophospholipid metabolism, and Glycerol kinase activity: AQS63141.1, AQS61444.1, AQS63155.1, PlsY, plsX, pgsA, AQS62207.1, AQS63246.1, PssA, AQS62860.1, AQS63626.1, B0909_18305, AQS64293.1, GlpK, AQS64304.1, AQS64312.1, EutB-2, EutC-2, AQS64335.1, AQS64337.1, AQS64643.1, AQS64673.1, AQS64689.1
Alditol phosphate metabolic process, and Phospholipid metabolism: AQS63141.1, AQS61444.1, PlsY, plsX, AQS64293.1, GlpK, AQS64312.1, AQS64335.1, AQS64337.1, AQS64643.1, AQS64673.1
Alditol phosphate metabolic process: AQS63141.1, AQS64293.1, GlpK, AQS64312.1, AQS64673.1
Phospholipid biosynthesis, and CDP-alcohol phosphatidyltransferase activity: AQS63155.1, pgsA, AQS63246.1, PssA, AQS62860.1
Mixed, incl. Aldehyde dehydrogenase (NAD+) activity, and Response to pH: betA, betB, BetI, AQS62419.1, AQS62739.1, aqpZ
Mixed, incl. Trypsin-like peptidase domain, and c-di-GMP: AQS61319.1, alaS, AQS62279.1, AQS62442.1, AQS62790.1, AQS63485.1, B0909_15040, AQS64325.1, AQS64510.1, B0909_20460, AQS64619.1, BcsN, BcsA, AQS64929.1, AQS64930.1, AQS65359.1, AQS64932.1
Mixed, incl. Trypsin-like peptidase domain, and Ankyrin repeats: AQS61319.1, alaS, AQS62279.1, AQS62442.1, AQS62790.1, AQS63485.1, B0909_15040, AQS64510.1, B0909_20460, AQS64619.1, AQS64932.1
Mixed, incl. TPR repeat, and DHHA1 domain: alaS, AQS62790.1, AQS63485.1, B0909_15040, AQS64510.1, AQS64932.1
Trypsin-like peptidase domain, and Ankyrin repeats: AQS61319.1, AQS62279.1, AQS62442.1, B0909_20460, AQS64619.1
c-di-GMP, and Polysaccharide catabolic process: BcsN, BcsA, AQS64929.1, AQS64930.1, AQS65359.1
Mixed, incl. rRNA processing, and Protein alkylation: AQS61293.1, prmA, AQS61296.1, AQS63130.1, AQS62567.1, AQS62856.1, AQS62857.1, RsmI, AQS62861.1, AQS62863.1
Mixed, incl. RNA 2-O-methyltransferase activity, and Hexapeptide repeat of succinyl-transferase: AQS62856.1, AQS62857.1, RsmI, AQS62861.1, AQS62863.1
Mixed, incl. PUA-like superfamily, and Protein alkylation: AQS61293.1, prmA, AQS61296.1, AQS63130.1, AQS62567.1
Mixed, incl. ATP-dependent DNA helicase RecG/Transcription-repair-coupling factor, and Antitoxin Phd_YefM, type II toxin-antitoxin system: AQS61535.1, AQS61536.1, AQS61537.1, recG, AQS61539.1, mfd, AQS61541.1, AQS61542.1, AQS63195.1, AQS61752.1, AQS61753.1, AQS61754.1, AQS61755.1, AQS61756.1
Mixed, incl. UvrB, interaction domain, and Antitoxin Phd_YefM, type II toxin-antitoxin system: AQS61535.1, AQS61536.1, AQS61537.1, AQS61539.1, mfd, AQS61541.1, AQS61542.1
Uncharacterized: AQS61752.1, AQS61753.1, AQS61754.1, AQS61755.1, AQS61756.1
Mixed, incl. Iron-sulfur cluster assembly, and TAT protein transport complex: AQS63127.1, AQS61260.1, AQS61498.1, AQS61500.1, sufB, AQS61502.1, sufC, SufD, AQS61503.1, AQS61504.1, sufA, AQS61570.1, erpA, AQS63163.1, AQS63165.1, tatA, TatB, tatC, surE, AQS61606.1, AQS61607.1, AQS63214.1, AQS62263.1, AQS63271.1, AQS62425.1, rirA, AQS65343.1
Iron-sulfur cluster assembly, and Iron-dependent Transcriptional regulator: AQS61500.1, sufB, AQS61502.1, sufC, SufD, AQS61503.1, AQS61504.1, sufA, AQS61570.1, AQS63214.1, AQS63271.1, AQS62425.1, rirA, AQS65343.1
Mixed, incl. FeS cluster biogenesis, and Cysteine desulfurase activity: AQS61500.1, sufA, AQS61570.1, AQS63214.1, AQS62425.1
Iron-sulfur cluster assembly complex, and Metallochaperone activity: sufB, sufC, SufD, AQS61503.1, AQS61504.1
Mixed, incl. TAT protein transport complex, and Carbohydrate derivative catabolic process: AQS63127.1, AQS61260.1, AQS61498.1, erpA, AQS63163.1, AQS63165.1, tatA, TatB, tatC, surE, AQS61606.1, AQS61607.1, AQS62263.1
TAT protein transport complex, and 5-nucleotidase activity: tatA, TatB, tatC, surE, AQS61606.1, AQS61607.1
